Protoporphyrin-IX biosynthesis in Luteibacter rhizovicinus

Class: Porphyrin-containing compound metabolism. Proteins placed by automatic annotation (unreviewed entries).

Sub-pathway: 5-aminolevulinate from L-glutamyl-tRNA(Glu)
Step 1 of 2: glutamyl-tRNA reductase (EC 1.2.1.70). Genes: hemA (EC912_10979, A0A4R3YLB5)
  (S)-4-amino-5-oxopentanoate + tRNA(Glu) + NADP(+) = L-glutamyl-tRNA(Glu) + NADPH + H(+) [RHEA:12344]
Step 2 of 2: glutamate-1-semialdehyde 2,1-aminomutase (EC 5.4.3.8). Genes: hemL (EC912_108169, A0A4R3YM80)
  (S)-4-amino-5-oxopentanoate = 5-aminolevulinate [RHEA:14265]

Sub-pathway: coproporphyrinogen-III from 5-aminolevulinate
Step 1 of 4: porphobilinogen synthase (EC 4.2.1.24). Genes: EC912_102543 (A0A4R3YXY2)
  2 5-aminolevulinate = porphobilinogen + 2 H2O + H(+) [RHEA:24064]
Step 2 of 4: hydroxymethylbilane synthase (EC 2.5.1.61). Genes: hemC (EC912_106145, A0A4R3YKL6)
  4 porphobilinogen + H2O = hydroxymethylbilane + 4 NH4(+) [RHEA:13185]
Step 3 of 4: uroporphyrinogen-III synthase (EC 4.2.1.75). Genes: EC912_102409 (A0A4R3YU62)
  hydroxymethylbilane = uroporphyrinogen III + H2O [RHEA:18965]
Step 4 of 4: uroporphyrinogen decarboxylase (EC 4.1.1.37). Genes: hemE (EC912_11248, A0A4R3YH46)
  uroporphyrinogen III + 4 H(+) = coproporphyrinogen III + 4 CO2 [RHEA:19865]

Sub-pathway: protoporphyrinogen-IX from coproporphyrinogen-III (O2 route)
Step 1 of 1: coproporphyrinogen oxidase (EC 1.3.3.3). Genes: hemF (EC912_102615, A0A4R3YTC0)
  coproporphyrinogen III + O2 + 2 H(+) = protoporphyrinogen IX + 2 CO2 + 2 H2O [RHEA:18257]

Sub-pathway: protoporphyrin-IX from protoporphyrinogen-IX
Step 1 of 1. Genes: EC912_103394 (A0A4R3YUL9)
  protoporphyrinogen IX + 3 A = protoporphyrin IX + 3 AH2 [RHEA:62000]
